A KEGG organism pathway
Organism: Clostridium carboxidivorans (Prokaryotes > Bacteria > Clostridia > Clostridium)
Projected from a reference pathway through KEGG orthologs, so not all of it need apply to this organism.

Reactions:
dTDP-glucose => dTDP-4-oxo-6-deoxy-D-glucose. dTDP-glucose <=> dTDP-4-oxo-6-deoxy-D-glucose + H2O (R06513, EC 4.2.1.46). Catalysed by dTDP-glucose 4,6-dehydratase: Ccar_14180.
(S)-4-Hydroxymandelate => 4-Hydroxyphenylglyoxylate. (S)-4-Hydroxymandelate + Oxygen <=> 4-Hydroxyphenylglyoxylate + Hydrogen peroxide (R06633, EC 1.1.3.46). Catalysed by 4-hydroxymandelate oxidase: Ccar_17325.

Name of this pathway: Biosynthesis of vancomycin group antibiotics - Clostridium carboxidivorans
KEGG pathway cck01055
Class: Metabolism > Metabolism of terpenoids and polyketides
